MapMan bin: Protein homeostasis > ubiquitin-proteasome system > ubiquitin-fold protein conjugation > RUB/NEDD8 conjugation (neddylation) > RUB activating E1 heterodimer > large component ECR1
Species: Lonicera japonica
Database: MapMan bin assignment (PLAZA 5.0)
Identifier: 19.2.2.3.2.1
Parent bin: Protein homeostasis > ubiquitin-proteasome system > ubiquitin-fold protein conjugation > RUB/NEDD8 conjugation (neddylation) > RUB activating E1 heterodimer

Genes assigned to this bin (2):
- Lj6A574T38
- Lj6C576T2
